XMP biosynthesis via salvage pathway in Salibaculum griseiflavum

Class: Purine metabolism. Proteins placed by automatic annotation (unreviewed entries).

Sub-pathway: XMP from xanthine
Step 1 of 1: xanthine phosphoribosyltransferase (EC 2.4.2.22); hypoxanthine phosphoribosyltransferase (EC 2.4.2.8). Genes: gpt (DFK10_12095, A0A2V1P1P7)
  XMP + diphosphate = xanthine + 5-phospho-alpha-D-ribose 1-diphosphate [RHEA:10800]
  GMP + diphosphate = guanine + 5-phospho-alpha-D-ribose 1-diphosphate [RHEA:25424]
  IMP + diphosphate = hypoxanthine + 5-phospho-alpha-D-ribose 1-diphosphate [RHEA:17973]
